Exopolysaccharide biosynthesis - Pectobacterium quasiaquaticum
KEGG pathway pqu00543
Organism: Pectobacterium quasiaquaticum (Prokaryotes > Bacteria > Enterobacteria > Pectobacterium)
Derived from the reference map by orthology, which does not show that the pathway is active here.
Class: Metabolism > Glycan biosynthesis and metabolism

## Genes
wecA (IG609_018980): UDP-N-acetylglucosamine--undecaprenyl-phosphate N-acetylglucosaminephosphotransferase [K02851; EC 2.7.8.33, 2.7.8.35]
wecA (IG609_013670): UDP-N-acetylglucosamine--undecaprenyl-phosphate N-acetylglucosaminephosphotransferase [K02851; EC 2.7.8.33, 2.7.8.35]
rffM (IG609_018930): lipopolysaccharide N-acetylmannosaminouronosyltransferase [K02852; EC 2.4.1.180]
IG609_018940: TDP-N-acetylfucosamine:lipid II N-acetylfucosaminyltransferase [K12582; EC 2.4.1.325]
cysE (IG609_019290): serine O-acetyltransferase [K00640; EC 2.3.1.30]
